One subsystem of Gut microbiome atlas model msp_0933, a genome-scale metabolic model of unclassified Blautia (metagenomic species pangenome msp_0933): 13 reactions.
The model file names no subsystems; reactions are grouped by the subsystem or pathway that their identifiers have in BiGG, VMH, KEGG or MetaCyc, so a group may be only a fragment of its pathway.

- NADH + H+ + Glycerone => NAD + Glycerol in the cytosol. Glycerol:NAD+ oxidoreductase (EC 1.1.1.6), no gene assigned.
- ATP + Glycerol => ADP + Glycerol-3-phosphate in the cytosol. ATP:glycerol 3-phosphotransferase (EC 2.7.1.30), no gene assigned.
- Glycerol-3-phosphate + Acyl-CoA => CoA + 1-Acyl-sn-glycerol 3-phosphate in the cytosol. acyl-CoA:sn-glycerol-3-phosphate 1-O-acyltransferase (EC 2.3.1.15), no gene assigned.
- 1-Acyl-sn-glycerol 3-phosphate + Acyl-CoA => CoA + 1,2-diacyl-sn-glycerol 3-phosphate in the cytosol. 1-acylglycerol-3-phosphate O-acyltransferase (EC 2.3.1.51), no gene assigned.
- Glycerol => H2O + 3-Hydroxypropanal in the cytosol. Glycerol hydro-lyase (EC 4.2.1.30), no gene assigned.
- NADH + H+ + D-Glyceraldehyde => NAD + Glycerol in the cytosol. Glycerol:NAD+ oxidoreductase (EC 1.1.1.1, 1.1.1.2, 1.1.1.21, 1.1.1.72), no gene assigned.
- NADPH + H+ + D-Glyceraldehyde => NADP + Glycerol in the cytosol. Glycerol:NADP+ oxidoreductase (EC 1.1.1.1, 1.1.1.2, 1.1.1.21, 1.1.1.72), no gene assigned.
- H2O + NAD + D-Glyceraldehyde => NADH + 2 H+ + Glycerate in the cytosol. D-Glyceraldehyde:NAD+ oxidoreductase (EC 1.2.1.3), no gene assigned.
- Phosphatidylglycerol + Diglucosyl-diacylglycerol <=> 1,2-Diacyl-sn-glycerol + Glycerophosphoglycoglycerolipid in the cytosol. Phosphatidylglycerol:membrane-derived-oligosaccharide-D-glucose (EC 2.7.8.20), no gene assigned.
- ATP + 1,2-Diacyl-sn-glycerol => ADP + 1,2-diacyl-sn-glycerol 3-phosphate in the cytosol. ATP:1,2-diacylglycerol 3-phosphotransferase (EC 2.7.1.107), no gene assigned.
- H2O + 1,2-Diacyl-sn-glycerol => Carboxylic acid + H+ + Glyceride in the cytosol. 1,2-Diacyl-sn-glycerol acylhydrolase (EC 3.1.1.3, 3.1.1.79), no gene assigned.
- H2O + Glyceride => Carboxylic acid + H+ + Glycerol in the cytosol. Glycerol-ester acylhydrolase (EC 3.1.1.23, 3.1.1.79), no gene assigned.
- H2O + DGDG => Galactose + MGDG in the cytosol. Digalactosyl-diacylglycerol galactohydrolase (EC 3.2.1.22), no gene assigned.

Subsystem: Glycerolipid metabolism